UDP-β-L-rhamnose biosynthesis

Organism: Phaseolus vulgaris
Source: CommonbeanCyc enzyme list, placed on PMN pathways by enzyme name (computationally predicted pathway/genome database)

Reactions in order:
1. UDP-α-D-glucose => H2O + UDP-4-dehydro-6-deoxy-α-D-glucose (EC 4.2.1.76; UDP-GLUCOSE-46-DEHYDRATASE-RXN)
   enzyme: UDP-glucose 4,6-dehydratase, encoded by Phvul.006G034000, Phvul.005G076400, Phvul.001G060400
2. UDP-4-dehydro-6-deoxy-α-D-glucose <=> UDP-4-dehydro-β-L-rhamnose (EC 5.1.3; RXN-18332)
   enzyme: UDP-4-dehydro-6-deoxy-alpha-D-glucose 3,5-epimerase, encoded by Phvul.006G034000, Phvul.002G153500, Phvul.005G076400, Phvul.001G060400, Phvul.003G213400
3. UDP-4-dehydro-β-L-rhamnose + NADPH + H+ => UDP-β-L-rhamnose + NADP+ (EC 1.1.1; RXN-10740)
   enzyme: UDP-4-keto-rhamnose-4-keto-reductase, encoded by Phvul.006G034000, Phvul.002G153500, Phvul.005G076400, Phvul.001G060400, Phvul.003G213400

Genes (5): Phvul.006G034000, Phvul.005G076400, Phvul.001G060400, Phvul.002G153500, Phvul.003G213400

Identifier: PWY-3261
Synonyms: UDP-L-rhamnose biosynthesis
Pathway class: UDP-sugar Biosynthesis
Part of: UDP-sugars interconversion
Evidence in the reference record: computational

Summary (from the reference record of this pathway):
General Information: L-Rhamnose is a component of the plant cell wall pectic polysaccharides rhamnogalacturonan I and rhamnogalacturonan II and is also present in diverse secondary metabolites incliding anthocyanins, flavonoids and triterpenoids. Rhamnosyl transferases have been shown to utilize UDP-β-L-rhamnose as the donor substrate [PMID 1939145, 15020741], although in mung bean (Vigna radiata), both dTDP-β-L-Rhamnose and UDP-β-L-rhamnose were reported to act as sugar donors for the rhamnosylation of flavonoids [PMID 13864832]. In general UDP-D-glucose is used in plants rather than dTDP-D-glucose as a precursor in the de novo synthesis of L-rhamnose. Pathway Characteristics: Although the biosynthesis of UDP-L-rhamnose from UDP-D-glucose in Arabidopsis is thought to occur in one step through trifunctional enzymes (see reaction UDP-α-D-glucose + NADPH + H+ = UDP-L-rhamnose + NADP+ + H2O) [PMID 11554483], a second route has been postulated which presumes two enzymatic steps: first the conversion of UDP-D-glucose into UDP-4-keto-6-deoxy-L-mannose via an unidentified UDP-D-glucose-4,6-dehydratase followed by a final conversion to UDP-L-rhamnose via NRS/ER, an enzyme which has been shown to be able to catalyse in vitro the conversion of UDP-4-keto-6-deoxy-L-mannose into UDP-L-rhamnose [PMID 15020741]. To date RHM1 (a paralog of MUM4 which has been postulated to have the trifunctional activity mention hereabove) has been shown to possess a dehydratase domain that can catalyze the conversion of UDP-D-glucose into the reaction intermediate UDP-4-dehydro-6-deoxy-D-glucose; the enzyme could not however be fully expressed in E. coli [PMID 16766693].
